Organism: Flavobacterium kingsejongi. Proteins placed by automatic annotation (unreviewed entries).

Sub-pathway: CoA from (R)-pantothenate
Step 1 of 5: pantothenate kinase (EC 2.7.1.33). Genes: coaX (FK004_07605, A0A2S1LN46)
  (R)-pantothenate + ATP = (R)-4'-phosphopantothenate + ADP + H(+) [RHEA:16373]
Step 3 of 5: phosphopantothenoylcysteine decarboxylase (EC 4.1.1.36); phosphopantothenate--cysteine ligase (CTP) (EC 6.3.2.5). Genes: coaBC (FK004_15900, A0A2S1LSF9)
  N-[(R)-4-phosphopantothenoyl]-L-cysteine + H(+) = (R)-4'-phosphopantetheine + CO2 [RHEA:16793]
  (R)-4'-phosphopantothenate + L-cysteine + CTP = N-[(R)-4-phosphopantothenoyl]-L-cysteine + CMP + diphosphate + H(+) [RHEA:19397]
Step 4 of 5: pantetheine-phosphate adenylyltransferase (EC 2.7.7.3). Genes: coaD (FK004_16980, A0A2S1LSV5)
  (R)-4'-phosphopantetheine + ATP + H(+) = 3'-dephospho-CoA + diphosphate [RHEA:19801]
Step 5 of 5: dephospho-CoA kinase (EC 2.7.1.24). Genes: coaE (FK004_15860, A0A2S1LS51)
  3'-dephospho-CoA + ATP = ADP + CoA + H(+) [RHEA:18245]

Pathway: coenzyme A biosynthesis (cofactor biosynthesis) in Flavobacterium kingsejongi.
